3-deoxy-D-manno-octulosonate biosynthesis in Pseudoxanthomonas spadix BD-a59

Class: Carbohydrate biosynthesis. Proteins placed by automatic annotation (unreviewed entries).

Sub-pathway: 3-deoxy-D-manno-octulosonate from D-ribulose 5-phosphate
Step 2 of 3: 3-deoxy-8-phosphooctulonate synthase (EC 2.5.1.55). Genes: kdsA (DSC_00625, G7USA9)
  D-arabinose 5-phosphate + phosphoenolpyruvate + H2O = 3-deoxy-alpha-D-manno-2-octulosonate-8-phosphate + phosphate [RHEA:14053]
